# Protein biosynthesis > organelle machinery > plastidial ribosome > large ribosomal subunit proteome > component psRPL23

Organism: Hordeum vulgare
Source: MapMan bin assignment (PLAZA 5.0)

Genes assigned to this bin (9):
Horvu_MOREX_1H01G116800, Horvu_MOREX_2H01G066600, Horvu_MOREX_2H01G371300, Horvu_MOREX_2H01G420900, Horvu_MOREX_2H01G759700, Horvu_MOREX_Un01G040600, Horvu_MOREX_Un01G066400, Horvu_MOREX_Un01G089200, Horvu_MOREX_Un01G107200

Identifier: 17.7.2.1.21
Parent bin: Protein biosynthesis > organelle machinery > plastidial ribosome > large ribosomal subunit proteome
